NAD(P)/NADPH interconversion

Organism: Medicago truncatula
Source: MtruncatulaCyc table of 20230103 (computationally predicted pathway/genome database)

Reactions in order:
1. NAD+ + NADPH <=> NADH + NADP+ (EC 1.6.1.2, 1.6.1.1, 1.6.1.3; PYRNUTRANSHYDROGEN-RXN)
   no enzyme is linked to this step in the database
   follows step 3
2. NAD+ + ATP => H+ + NADP+ + ADP (EC 2.7.1, 2.7.1.23; NAD-KIN-RXN)
   enzyme: NAD kinase, encoded by MtrunA17_Chr1g0159621, MtrunA17_Chr2g0314661, MtrunA17_Chr3g0125211, MtrunA17_Chr4g0039281
   follows step 3
3. NADP+ + H2O => NAD+ + phosphate (EC 3.1.3.108; RXN-5822; location: periplasm (sensu Gram-negative Bacteria), cytosol)
   no enzyme is linked to this step in the database
   follows step 1
4. 4 H+ [out] + NAD+ [in] + a ubiquinol <=> 5 H+ [in] + NADH [in] + a ubiquinone (EC 7.1.1.2; NADH-DEHYDROG-A-RXN; location: inner membrane (sensu Gram-negative Bacteria))
   enzyme: NADH:ubiquinone oxidoreductase (H+-transporting), encoded by MtrunA17_CPg0492231, MtrunA17_CPg0492261, MtrunA17_CPg0492291, MtrunA17_CPg0492431, MtrunA17_CPg0492451, MtrunA17_CPg0493361, MtrunA17_CPg0493371, MtrunA17_Chr0c03g0489861, MtrunA17_Chr0c03g0489881, MtrunA17_Chr0c03g0489911, MtrunA17_Chr1g0153231, MtrunA17_Chr1g0155361, MtrunA17_Chr1g0166811, MtrunA17_Chr1g0169211, MtrunA17_Chr1g0171721, MtrunA17_Chr1g0174131, MtrunA17_Chr1g0179051, MtrunA17_Chr1g0183201, MtrunA17_Chr1g0195541, MtrunA17_Chr1g0210481, MtrunA17_Chr1g0210951, MtrunA17_Chr2g0290251, MtrunA17_Chr2g0299771, MtrunA17_Chr2g0300121, MtrunA17_Chr2g0324611, MtrunA17_Chr2g0324631, MtrunA17_Chr2g0328651, MtrunA17_Chr2g0333281, MtrunA17_Chr3g0082411, MtrunA17_Chr3g0084161, MtrunA17_Chr3g0084201, MtrunA17_Chr3g0084221, MtrunA17_Chr3g0090851, MtrunA17_Chr3g0090871, MtrunA17_Chr3g0091001, MtrunA17_Chr3g0095561, MtrunA17_Chr3g0110161, MtrunA17_Chr3g0135651, MtrunA17_Chr3g0141721, MtrunA17_Chr3g0142601, MtrunA17_Chr3g0142611, MtrunA17_Chr4g0000741, MtrunA17_Chr4g0000771, MtrunA17_Chr4g0000781, MtrunA17_Chr4g0000791, MtrunA17_Chr4g0016071, MtrunA17_Chr4g0016091, MtrunA17_Chr4g0016221, MtrunA17_Chr4g0016241, MtrunA17_Chr4g0016261, MtrunA17_Chr4g0016311, MtrunA17_Chr4g0016401, MtrunA17_Chr4g0016411, MtrunA17_Chr4g0026281, MtrunA17_Chr4g0052931, MtrunA17_Chr4g0054141, MtrunA17_Chr5g0404561, MtrunA17_Chr5g0408091, MtrunA17_Chr5g0416871, MtrunA17_Chr5g0421141, MtrunA17_Chr5g0425801, MtrunA17_Chr6g0455631, MtrunA17_Chr6g0457321, MtrunA17_Chr6g0457351, MtrunA17_Chr6g0466761, MtrunA17_Chr6g0466781, MtrunA17_Chr6g0467021, MtrunA17_Chr6g0470231, MtrunA17_Chr6g0484541, MtrunA17_Chr6g0488741, MtrunA17_Chr7g0221841, MtrunA17_Chr7g0221861, MtrunA17_Chr7g0221881, MtrunA17_Chr7g0221901, MtrunA17_Chr7g0221911, MtrunA17_Chr7g0222081, MtrunA17_Chr7g0222091, MtrunA17_Chr7g0227431, MtrunA17_Chr7g0227441, MtrunA17_Chr7g0229341, MtrunA17_Chr7g0229351, MtrunA17_Chr7g0230721, MtrunA17_Chr7g0269341, MtrunA17_Chr8g0334441, MtrunA17_Chr8g0337431, MtrunA17_Chr8g0337971, MtrunA17_Chr8g0353131, MtrunA17_Chr8g0353531, MtrunA17_Chr8g0358701, MtrunA17_Chr8g0377361, MtrunA17_Chr8g0386291, MtrunA17_MTg0490311, MtrunA17_MTg0490331, MtrunA17_MTg0490551, MtrunA17_MTg0490741, MtrunA17_MTg0490761, MtrunA17_MTg0490911, MtrunA17_MTg0490961, MtrunA17_MTg0490991, MtrunA17_MTg0491011, MtrunA17_MTg0491031, MtrunA17_MTg0491061, MtrunA17_MTg0491321, MtrunA17_MTg0491541, MtrunA17_MTg0491571, MtrunA17_MTg0491601, MtrunA17_MTg0491651, MtrunA17_MTg0491741, MtrunA17_MTg0491891, MtrunA17_MTg0491931, MtrunA17_MTg0491961
5. NADH + ATP => H+ + NADPH + ADP (EC 2.7.1, 2.7.1.86; NADH-KINASE-RXN)
   no enzyme is linked to this step in the database
   follows step 6
6. NADPH + H2O => NADH + phosphate (EC 3.1.3; RXN-7703)
   no enzyme is linked to this step in the database
   follows step 4

Genes (115): MtrunA17_Chr1g0159621, MtrunA17_Chr2g0314661, MtrunA17_Chr3g0125211, MtrunA17_Chr4g0039281, MtrunA17_CPg0492231, MtrunA17_CPg0492261, MtrunA17_CPg0492291, MtrunA17_CPg0492431, MtrunA17_CPg0492451, MtrunA17_CPg0493361, MtrunA17_CPg0493371, MtrunA17_Chr0c03g0489861, MtrunA17_Chr0c03g0489881, MtrunA17_Chr0c03g0489911, MtrunA17_Chr1g0153231, MtrunA17_Chr1g0155361, MtrunA17_Chr1g0166811, MtrunA17_Chr1g0169211, MtrunA17_Chr1g0171721, MtrunA17_Chr1g0174131, MtrunA17_Chr1g0179051, MtrunA17_Chr1g0183201, MtrunA17_Chr1g0195541, MtrunA17_Chr1g0210481, MtrunA17_Chr1g0210951, MtrunA17_Chr2g0290251, MtrunA17_Chr2g0299771, MtrunA17_Chr2g0300121, MtrunA17_Chr2g0324611, MtrunA17_Chr2g0324631, MtrunA17_Chr2g0328651, MtrunA17_Chr2g0333281, MtrunA17_Chr3g0082411, MtrunA17_Chr3g0084161, MtrunA17_Chr3g0084201, MtrunA17_Chr3g0084221, MtrunA17_Chr3g0090851, MtrunA17_Chr3g0090871, MtrunA17_Chr3g0091001, MtrunA17_Chr3g0095561, MtrunA17_Chr3g0110161, MtrunA17_Chr3g0135651, MtrunA17_Chr3g0141721, MtrunA17_Chr3g0142601, MtrunA17_Chr3g0142611, MtrunA17_Chr4g0000741, MtrunA17_Chr4g0000771, MtrunA17_Chr4g0000781, MtrunA17_Chr4g0000791, MtrunA17_Chr4g0016071, MtrunA17_Chr4g0016091, MtrunA17_Chr4g0016221, MtrunA17_Chr4g0016241, MtrunA17_Chr4g0016261, MtrunA17_Chr4g0016311, MtrunA17_Chr4g0016401, MtrunA17_Chr4g0016411, MtrunA17_Chr4g0026281, MtrunA17_Chr4g0052931, MtrunA17_Chr4g0054141, MtrunA17_Chr5g0404561, MtrunA17_Chr5g0408091, MtrunA17_Chr5g0416871, MtrunA17_Chr5g0421141, MtrunA17_Chr5g0425801, MtrunA17_Chr6g0455631, MtrunA17_Chr6g0457321, MtrunA17_Chr6g0457351, MtrunA17_Chr6g0466761, MtrunA17_Chr6g0466781, MtrunA17_Chr6g0467021, MtrunA17_Chr6g0470231, MtrunA17_Chr6g0484541, MtrunA17_Chr6g0488741, MtrunA17_Chr7g0221841, MtrunA17_Chr7g0221861, MtrunA17_Chr7g0221881, MtrunA17_Chr7g0221901, MtrunA17_Chr7g0221911, MtrunA17_Chr7g0222081, MtrunA17_Chr7g0222091, MtrunA17_Chr7g0227431, MtrunA17_Chr7g0227441, MtrunA17_Chr7g0229341, MtrunA17_Chr7g0229351, MtrunA17_Chr7g0230721, MtrunA17_Chr7g0269341, MtrunA17_Chr8g0334441, MtrunA17_Chr8g0337431, MtrunA17_Chr8g0337971, MtrunA17_Chr8g0353131, MtrunA17_Chr8g0353531, MtrunA17_Chr8g0358701, MtrunA17_Chr8g0377361, MtrunA17_Chr8g0386291, MtrunA17_MTg0490311, MtrunA17_MTg0490331, MtrunA17_MTg0490551, MtrunA17_MTg0490741, MtrunA17_MTg0490761, MtrunA17_MTg0490911, MtrunA17_MTg0490961, MtrunA17_MTg0490991, MtrunA17_MTg0491011, MtrunA17_MTg0491031, MtrunA17_MTg0491061, MtrunA17_MTg0491321, MtrunA17_MTg0491541, MtrunA17_MTg0491571, MtrunA17_MTg0491601, MtrunA17_MTg0491651, MtrunA17_MTg0491741, MtrunA17_MTg0491891, MtrunA17_MTg0491931, MtrunA17_MTg0491961

Identifier: PWY-5083
Pathway class: NAD Metabolism
Linked pathways: NAD+ -> NAD de novo biosynthesis I (from aspartate)
Evidence in the reference record: computational

Summary (from the reference record of this pathway):
General Background The pyridine nucleotides coenzymes NAD and NADP are omnipresent in all living organisms and are involved in a vast amount of reactions with an enormous variety of corresponding enzymes (>17% of all classified enzymes). The majority of these enzymes exhibit absolute stereospecificity, and use the coenzymes as acceptors for a hydride ion (H-) or an equivalent thereof originating from the reaction substrate. In most cases there is a specific interaction between the enzyme and the coenzyme, causing a change in the coenzyme stereochemistry. Based on this fact the pyridine nucleotide coenzymes are sometimes referred to as "cosubstrates" [PMID 3157549]. The dynamics and regulative aspects of both phosphorylation and desphosphorylation of NAD and NADH are not well understood. Whereas the importance of e.g. NAD(H) and NADP(H) is obvious through their close involvement in energy metabolism and reductive biosynthesis, their interconversion and the role of some of the participating enzymes requires further research. About This Pathway NAD kinases are found in all organisms indicating a crucial role for this enzyme. The enzymes have been discussed in the context of maintaining a physiological balance of reactive oxygen species (ROS) generated in mitochondria [PMID 15247403], where significant changes in the NADP+/NAD+ ratio arte observed upon oxidative stress [PMID 11337409]. On the other side a novel NADH kinase has been identified in Arabidopsis which is not associated with mitochondria and related metabolic processes. This NADH kinase has been discussed in connection with an increased metabolic flexibility of nicotinamide metabolism by uncoupling NADP+ synthesis from the redox status of the corresponding pool. However, further research is required to precisely describe its physiological role in the cell [PMID 15347288]. The interconversion of NAD+ to NAD(H) can be performed by two enzymes that are included in this pathway, the NAD(P) transhydrogenase (E.C. 1.6.1.1) where another pyridine nucleotide redox carrier is the acceptor of the hydride ion [PMID 10548498], and the NADH-ubiquinone oxidoreductase (E.C. 1.6.5.3), (also referred to as complex I), which couples oxidation of NAD(H) to the reduction of ubiquinone (and vice versa) [PMID 12837548]. The hydrolysis of NADP and NADPH in plants is carried out by corresponding phosphatases in dependence on the plant developmental stages and metabolic requirements. The NADP phosphatase activity correlates with the dormancy state of Avena sativa caryopses being involved in the maintenance of steady ratios of NADP and NADPH during seed imbibition, in spite of likewise increased NAD kinase activities [PMID 10944152]. While all of the processes and reactions mentioned so far are universal, the last two enzymes in this pathway have been described only in certain eukaryotic organisms. NADH kinase has been described only in green plants and several yeast species [PMID 15347288, 642063, 642066], and NADPH phosphatase was described only in Zea mays [PMID 16658848].
